L-homocysteine biosynthesis in Shimia thalassica

Class: Amino-acid biosynthesis. Proteins placed by automatic annotation (unreviewed entries).

Sub-pathway: L-homocysteine from S-adenosyl-L-homocysteine
Step 1 of 1: adenosylhomocysteinase (EC 3.13.2.1). Genes: ahcY (PH7735_03412, A0A0P1IFK4)
  S-adenosyl-L-homocysteine + H2O = L-homocysteine + adenosine [RHEA:21708]
